MapMan bin: Protein translocation > peroxisome > importomer translocation system > receptor polyubiquitination system > component Pex10
Species: Marchantia polymorpha
Database: MapMan bin assignment (PLAZA 5.0)
Identifier: 23.4.1.4.2
Parent bin: Protein translocation > peroxisome > importomer translocation system > receptor polyubiquitination system

Genes assigned to this bin (1):
- Mapoly0029s0064
